Glutamate metabolism in Amycolatopsis sacchari DSM 44468
Subsystem of EMBL GEMs Amycolatopsis sacchari DSM 44468, a genome-scale metabolic model of Amycolatopsis sacchari DSM 44468. It holds 5 reactions and 11 genes.
The model file names no subsystems; reactions are grouped by the subsystem or pathway that their identifiers have in BiGG, VMH, KEGG or MetaCyc, so a group may be only a fragment of its pathway.

- ATP + L-Glutamate + Ammonium → ADP + L-Glutamine + H+ + Phosphate in the cytosol. Glutamine synthetase (EC 6.3.1.2), encoded by WP_091515308.1 or (WP_091504521.1 and WP_091508867.1 and WP_091510192.1 and WP_091517223.1).
- 2-Oxoglutarate + L-Glutamine + H+ + NADPH → 2 L-Glutamate + NADP+ in the cytosol. Glutamate synthase (NADPH) (EC 1.4.1.13), encoded by WP_091504572.1 and WP_091504573.1.
- L-Glutamate + H+ → 4-Aminobutanoate + CO2 in the cytosol. Glutamate Decarboxylase (EC 4.1.1.15), encoded by WP_091510994.1 or WP_091512332.1.
- L-Glutamate + H2O + NAD+ → 2-Oxoglutarate + H+ + NADH + Ammonium in the cytosol. Glutamate dehydrogenase  NAD (EC 1.4.1.4), encoded by WP_091505279.1 or WP_091513348.1.
- L-Glutamate + H2O + NADP+ ⇌ 2-Oxoglutarate + H+ + NADPH + Ammonium in the cytosol. Glutamate dehydrogenase (NADP) (EC 1.4.1.4), encoded by WP_091505279.1.

Genes: WP_091515308.1, WP_091504521.1, WP_091508867.1, WP_091510192.1, WP_091517223.1, WP_091510994.1, WP_091512332.1, WP_091505279.1, WP_091513348.1, WP_091504572.1, WP_091504573.1